One subsystem of 472705.4 (emmamglass/ProbioticsAndWomensHealth), a genome-scale metabolic model of Pantoea conspicua: 9 reactions and 33 genes.
The model file names no subsystems; reactions are grouped by the subsystem or pathway that their identifiers have in BiGG, VMH, KEGG or MetaCyc, so a group may be only a fragment of its pathway.
Identifiers like alus:STSP2_00020 are KEGG genes, often of other species, which seem to stand in for this genome's matching genes.

1. ATP:selenate adenylyltransferase, EC 2.7.7.4
   Selenate + ATP ⇌ PPi + Adenylylselenate  (cytosol)
   Genes: alus:STSP2_00020 or goh:B932_1238 or nio:NITINOP_1277 or plf:PANA5342_0981 or rpe:RPE_1761 or brk:CWS35_01960 or ssam:E3D00_04020 or mee:DA075_27050 or pva:Pvag_2448 or anc:GBB76_10480 or lse:F1C12_08755

2. Hydrogen selenide:NADP+ oxidoreductase, EC 1.8.1.-, 1.8.1.9
   Selenite + 3 NADPH + 4 H+ ⇌ Selenide + 3 H2O + 3 NADP  (cytosol)
   Genes: ipo:Ilyop_2474 or sali:L593_11230 or cthi:THC_1281 or chy:CHY_0560 or pagc:BEE12_13390 or mthn:4412656_02447 or mche:BB28_13670 or hlr:HALLA_16110

3. Selenide,Water Dikinase, EC 2.7.9.3
   H2O + ATP + Selenide ⇌ Selenophosphate + Phosphate + AMP + H+  (cytosol)
   Genes: bmed:GYM46_14115 or spiu:SPICUR_01395

4. Selenocysteine synthase, EC 2.9.1.1
   L-Seryl-tRNA(Sec) + Selenophosphate ⇌ L-Selenocysteinyl-tRNA(Sec) + Phosphate + 2 H+  (cytosol)
   Genes: pagc:BEE12_04235

5. methaneselenol:NADP+ oxidoreductase, EC 1.8.1.9
   Methylselenic acid + 2 NADPH + 3 H+ ⇌ Methaneselenol + 2 H2O + 2 NADP  (cytosol)
   Genes: ipo:Ilyop_2474 or sali:L593_11230 or cthi:THC_1281 or chy:CHY_0560 or pagc:BEE12_13390 or mthn:4412656_02447 or mche:BB28_13670 or hlr:HALLA_16110

6. Selenomethionine methanethiol-lyase (deaminating), EC 4.4.1.1, 4.4.1.11
   Selenomethionine + H2O ⇌ Methaneselenol + NH3 + 2-Oxobutyrate  (cytosol)
   Genes: pva:Pvag_0171

7. O-phosphorylhomoserine phosphate-lyase (adding selenocysteine), EC 2.5.1.48
   O-Phosphorylhomoserine + Selenocysteine ⇌ Phosphate + Selenocystathionine  (cytosol)
   Genes: pva:Pvag_3139

8. Selenocystathionine L-homocysteine-lyase (deaminating), EC 4.4.1.8
   Selenocystathionine + H2O ⇌ Selenohomocysteine + NH3 + Pyruvate  (cytosol)
   Genes: pagg:AL522_15525 or pey:EE896_10065 or pagg:AL522_13535 or pagc:BEE12_03775

9. 5-methyltetrahydropteroyltri-L-glutamate:L-selenohomocysteine Se-methyltransferase, EC 2.1.1.13, 2.1.1.14
   5-Methyltetrahydropteroyltri-L-glutamate + Selenohomocysteine ⇌ Selenomethionine + Tetrahydropteroyltri-L-glutamate  (cytosol)
   Genes: pva:Pvag_0339 or daa:AKL17_2636 or ppoa:BJK05_02525 or pagc:BEE12_07975 or pva:Pvag_3425

Genes: pagg:AL522_15525, pey:EE896_10065, pagg:AL522_13535, pagc:BEE12_03775, pva:Pvag_0339, daa:AKL17_2636, ppoa:BJK05_02525, pagc:BEE12_07975, pva:Pvag_3425, alus:STSP2_00020, goh:B932_1238, nio:NITINOP_1277, plf:PANA5342_0981, rpe:RPE_1761, brk:CWS35_01960, ssam:E3D00_04020, mee:DA075_27050, pva:Pvag_2448, anc:GBB76_10480, lse:F1C12_08755, ipo:Ilyop_2474, sali:L593_11230, cthi:THC_1281, chy:CHY_0560, pagc:BEE12_13390, mthn:4412656_02447, mche:BB28_13670, hlr:HALLA_16110, bmed:GYM46_14115, spiu:SPICUR_01395, pagc:BEE12_04235, pva:Pvag_0171, pva:Pvag_3139

Subsystem: Selenocompound metabolism